Protoheme biosynthesis in Naegleria fowleri

Class: Porphyrin-containing compound metabolism. Proteins placed by automatic annotation (unreviewed entries).

Other members. Genes: FDP41_000524 (A0A6A5CH60)
